Organism: Croceimicrobium hydrocarbonivorans. Proteins placed by automatic annotation (unreviewed entries).

Sub-pathway: XMP from IMP
Step 1 of 1: IMP dehydrogenase (EC 1.1.1.205). Genes: guaB (H4K34_16830, A0A7H0VE68)
  IMP + NAD(+) + H2O = XMP + NADH + H(+) [RHEA:11708]

Pathway: XMP biosynthesis via de novo pathway (purine metabolism) in Croceimicrobium hydrocarbonivorans.
